# Starch and sucrose metabolism - Melittangium boletus
KEGG pathway mbd00500
Organism: Melittangium boletus (Prokaryotes > Bacteria > Myxococcota > Melittangium)
The steps and any description are KEGG's general ones. This genome's genes are matched to them by orthology.
Only part of this genome's gene assignments is listed here.
Class: Metabolism > Carbohydrate metabolism

Trehalose biosynthesis, D-glucose-1P => trehalose (module M00565, complete in this genome)
Step 1: D-Glucose 1-phosphate => ADP-glucose. ATP + D-Glucose 1-phosphate <=> Diphosphate + ADP-glucose (R00948, EC 2.7.7.27). Catalysed by glucose-1-phosphate adenylyltransferase: MEBOL_003159, MEBOL_005077.
Step 2: ADP-glucose => Amylose. ADP-glucose + Amylose <=> ADP + Amylose (R02421, EC 2.4.1.21). Catalysed by starch synthase: MEBOL_004783.
Step 3: Amylose <=> Starch (R02110, EC 2.4.1.18). Catalysed by 1,4-alpha-glucan branching enzyme: MEBOL_007017; 1,4-alpha-glucan branching enzyme: MEBOL_000181.
Step 4: Starch => Maltodextrin. Starch + n H2O <=> (n+1) Maltodextrin (R11261, EC 3.2.1.68). Catalysed by isoamylase: MEBOL_003561, MEBOL_004818, MEBOL_005085.
Step 5: Maltodextrin <=> 1-alpha-D-[(1->4)-alpha-D-Glucosyl](n-1)-alpha-D-glucopyranoside (R01824, EC 5.4.99.15). Catalysed by (1->4)-alpha-D-glucan 1-alpha-D-glucosylmutase: MEBOL_005084.
Step 6: 1-alpha-D-[(1->4)-alpha-D-Glucosyl](n-1)-alpha-D-glucopyranoside => alpha,alpha-Trehalose. 1-alpha-D-[(1->4)-alpha-D-Glucosyl](n-1)-alpha-D-glucopyranoside + H2O <=> alpha,alpha-Trehalose + Maltodextrin (R11256, EC 3.2.1.141). Catalysed by maltooligosyltrehalose trehalohydrolase: MEBOL_002991, MEBOL_004029.

Glycogen biosynthesis, glucose-1P => glycogen/starch (module M00854, complete in this genome)
Step 1: D-Glucose 1-phosphate => UDP-glucose. UTP + D-Glucose 1-phosphate <=> Diphosphate + UDP-glucose (R00289, EC 2.7.7.9). Catalysed by UTP--glucose-1-phosphate uridylyltransferase: MEBOL_005661.
Step 2: UDP-glucose => Amylose. UDP-glucose + Amylose <=> UDP + Amylose (R00292, EC 2.4.1.11). Catalysed by glycogen synthase: MEBOL_002346.
Step 3: From the substrate of step 1: D-Glucose 1-phosphate => ADP-glucose. Reaction R00948 (MEBOL_003159, MEBOL_005077), as in step 1 of module M00565.
Step 4: ADP-glucose => Amylose. Reaction R02421 (MEBOL_004783), as in step 2 of module M00565.
Step 5: Amylose => Starch. Reaction R02110 (MEBOL_007017, MEBOL_000181), as in step 3 of module M00565.

Glycogen degradation, glycogen => glucose-6P (module M00855, partly present)
Step 1: Starch => D-Glucose 1-phosphate. Starch + Orthophosphate <=> Amylose + D-Glucose 1-phosphate (R02111, EC 2.4.1.1). Catalysed by glycogen phosphorylase: MEBOL_001495; 4-alpha-glucanotransferase: MEBOL_002167, MEBOL_004015.
Step 2: D-Glucose 1-phosphate <=> D-Glucose 6-phosphate (R08639, EC 5.4.2.2). Catalysed by phosphoglucomutase: MEBOL_003157; phosphomannomutase / phosphoglucomutase: MEBOL_002226.

Further reactions
D-Glucose => D-Glucose 6-phosphate. ATP + D-Glucose <=> ADP + D-Glucose 6-phosphate (R00299, EC 2.7.1.2). Catalysed by glucokinase: MEBOL_002225.
alpha,alpha-Trehalose => D-Glucose. alpha,alpha-Trehalose + H2O <=> 2 D-Glucose (R00010, EC 3.2.1.28). Catalysed by alpha,alpha-trehalase: MEBOL_002538, MEBOL_007053.
D-Glucose 6-phosphate <=> D-Fructose 6-phosphate (R00771, EC 5.3.1.9). Catalysed by glucose-6-phosphate isomerase: MEBOL_003945.
UDP-glucose + D-Glucose 6-phosphate => alpha,alpha'-Trehalose 6-phosphate. UDP-glucose + alpha-D-Glucose 6-phosphate <=> UDP + alpha,alpha'-Trehalose 6-phosphate (R02737, EC 2.4.1.15). Catalysed by trehalose 6-phosphate synthase/phosphatase: MEBOL_004687.
alpha,alpha'-Trehalose 6-phosphate => alpha,alpha-Trehalose. alpha,alpha'-Trehalose 6-phosphate + H2O <=> alpha,alpha-Trehalose + Orthophosphate (R02778, EC 3.1.3.12). Catalysed by trehalose 6-phosphate synthase/phosphatase: MEBOL_004687.
alpha-Maltose 1-phosphate => Amylose. alpha-Maltose 1-phosphate + Amylose(n) <=> Orthophosphate + Amylose(n+2) (R09994, EC 2.4.99.16). Catalysed by starch synthase (maltosyl-transferring): MEBOL_007020.
Cellobiose => D-Glucose. Cellobiose + H2O <=> 2 D-Glucose (R00306, EC 3.2.1.21). Catalysed by beta-glucosidase: MEBOL_001900, MEBOL_003466, MEBOL_006069, MEBOL_007154, MEBOL_007706; beta-glucosidase: MEBOL_001941, MEBOL_002678, MEBOL_005404.
Cellulose => Cellodextrin. Cellulose + H2O <=> Cellulose + Cellodextrin (R11307, EC 3.2.1.4). Catalysed by endoglucanase: MEBOL_000518, MEBOL_000684, MEBOL_001951, MEBOL_001952, MEBOL_003338, MEBOL_004061.
Cellodextrin => Cellobiose + D-Glucose. Cellodextrin + (n-2) H2O <=> (n-2) D-Glucose + Cellobiose (R02887, EC 3.2.1.21). Catalysed by beta-glucosidase: MEBOL_001900, MEBOL_003466, MEBOL_006069, MEBOL_007154, MEBOL_007706; beta-glucosidase: MEBOL_001941, MEBOL_002678, MEBOL_005404.
Cellodextrin <=> Cellobiose (R11308, EC 3.2.1.4). Catalysed by endoglucanase: MEBOL_000518, MEBOL_000684, MEBOL_001951, MEBOL_001952, MEBOL_003338, MEBOL_004061.
Starch <=> Dextrin + Maltose (R02112, EC 3.2.1.1, 3.2.1.133). Catalysed by alpha-amylase: MEBOL_002427, MEBOL_004825, MEBOL_007055; cyclomaltodextrinase / maltogenic alpha-amylase / neopullulanase: MEBOL_002436; maltose alpha-D-glucosyltransferase / alpha-amylase: MEBOL_007019.
Maltose => D-Glucose. Maltose + H2O <=> 2 D-Glucose (R00028, EC 3.2.1.20). Catalysed by alpha-glucosidase: MEBOL_000617, MEBOL_005056.
Maltose <=> alpha,alpha-Trehalose (R01557, EC 5.4.99.16). Catalysed by maltose alpha-D-glucosyltransferase / alpha-amylase: MEBOL_007019.
Maltose => D-Glucose + Amylose. Amylose + n D-Glucose <=> n Maltose (R05196, EC 2.4.1.25). Catalysed by 4-alpha-glucanotransferase: MEBOL_002167, MEBOL_004015.
Maltose => alpha-Maltose 1-phosphate. ATP + Maltose <=> ADP + alpha-Maltose 1-phosphate (R09945, EC 2.7.1.175). Catalysed by maltokinase: MEBOL_007018.
Dextrin => D-Glucose. Dextrin + H2O <=> D-Glucose + Dextrin (R01791, EC 3.2.1.10). Catalysed by oligo-1,6-glucosidase: MEBOL_003357.
Cyclomaltodextrin => Maltodextrin. Cyclomaltodextrin + H2O <=> Maltodextrin (R03122, EC 3.2.1.54). Catalysed by cyclomaltodextrinase / maltogenic alpha-amylase / neopullulanase: MEBOL_002436.
Maltodextrin => Maltose. Maltodextrin + H2O <=> Maltose (R11262, EC 3.2.1.1, 3.2.1.133). Catalysed by alpha-amylase: MEBOL_002427, MEBOL_004825, MEBOL_007055; cyclomaltodextrinase / maltogenic alpha-amylase / neopullulanase: MEBOL_002436; maltose alpha-D-glucosyltransferase / alpha-amylase: MEBOL_007019.
Sucrose => D-Glucose + D-Fructose. Sucrose + H2O <=> D-Fructose + D-Glucose (R00801, EC 3.2.1.10, 3.2.1.20). Catalysed by oligo-1,6-glucosidase: MEBOL_003357; alpha-glucosidase: MEBOL_000617, MEBOL_005056.
D-Fructose => D-Fructose 6-phosphate. ATP + D-Fructose <=> ADP + D-Fructose 6-phosphate (R00760, EC 2.7.1.4). Catalysed by fructokinase: MEBOL_000080, MEBOL_006083, MEBOL_007657.
Isomaltose => D-Glucose. Isomaltose + H2O <=> alpha-D-Glucose + D-Glucose (R01718, EC 3.2.1.10). Catalysed by oligo-1,6-glucosidase: MEBOL_003357.
beta-D-Glucoside => D-Glucose. beta-D-Glucoside + H2O <=> D-Glucose + ROH (R03527, EC 3.2.1.21). Catalysed by beta-glucosidase: MEBOL_001900, MEBOL_003466, MEBOL_006069, MEBOL_007154, MEBOL_007706; beta-glucosidase: MEBOL_001941, MEBOL_002678, MEBOL_005404.

Modules complete in this genome
Trehalose biosynthesis, D-glucose-1P => trehalose (M00565)
Glycogen biosynthesis, glucose-1P => glycogen/starch (M00854)
